Organism: Vibrio renipiscarius. Proteins placed by automatic annotation (unreviewed entries).

Member: glucosamine-1-phosphate N-acetyltransferase (EC 2.3.1.157); UDP-N-acetylglucosamine diphosphorylase (EC 2.7.7.23). Genes: glmU (OJ16_09180, A0A0C2KAE1)
  alpha-D-glucosamine 1-phosphate + acetyl-CoA = N-acetyl-alpha-D-glucosamine 1-phosphate + CoA + H(+) [RHEA:13725]
  N-acetyl-alpha-D-glucosamine 1-phosphate + UTP + H(+) = UDP-N-acetyl-alpha-D-glucosamine + diphosphate [RHEA:13509]
Member: UDP-3-O-(3-hydroxymyristoyl)glucosamine N-acyltransferase (EC 2.3.1.191). Genes: lpxD (OJ16_03530, A0A0C2JQQ7)
  a UDP-3-O-[(3R)-3-hydroxyacyl]-alpha-D-glucosamine + a (3R)-hydroxyacyl-[ACP] = a UDP-2-N,3-O-bis[(3R)-3-hydroxyacyl]-alpha-D-glucosamine + holo-[ACP] + H(+) [RHEA:53836]
Member: lipid-A-disaccharide synthase (EC 2.4.1.182). Genes: lpxB (OJ16_03545, A0A0C2P785)
  a lipid X + a UDP-2-N,3-O-bis[(3R)-3-hydroxyacyl]-alpha-D-glucosamine = a lipid A disaccharide + UDP + H(+) [RHEA:67828]

Pathway: LPS lipid A biosynthesis (bacterial outer membrane biogenesis) in Vibrio renipiscarius.
